Organism: Rodentibacter myodis. Proteins placed by automatic annotation (unreviewed entries).

Sub-pathway: phenylpyruvate from prephenate
Step 1 of 1: prephenate dehydratase (EC 4.2.1.51); chorismate mutase (EC 5.4.99.5). Genes: BKL49_02015 (A0A1V3JTX1)
  prephenate + H(+) = 3-phenylpyruvate + CO2 + H2O [RHEA:21648]
  chorismate = prephenate [RHEA:13897]

Pathway: L-phenylalanine biosynthesis (amino-acid biosynthesis) in Rodentibacter myodis.
